Organism: Escherichia coli Nissle 1917
Source: ECOL316435-WGSCyc 22.0 (computationally predicted pathway/genome database)

Reaction steps:
1. an [L-cysteine desulfurase] + L-cysteine => an S-sulfanyl-[L-cysteine desulfurase] + L-alanine (EC 2.8.1.7)
   enzyme: Cysteine desulfurase, encoded by GNBM-506, GNBM-713
   enzyme: Cysteine desulfurase CsdA-CsdE, encoded by GNBM-2875
2. L-glutamate + pyruvate => 2-oxoglutarate + L-alanine (EC 2.6.1.2)
   enzyme: Alanine transaminase, encoded by GNBM-287
3. L-glutamate + 3-methyl-2-oxobutanoate <=> L-valine + 2-oxoglutarate (EC 2.6.1.42)
   enzyme: Branched-chain amino acid aminotransferase, encoded by GNBM-3556
4. pyruvate + L-valine => L-alanine + 3-methyl-2-oxobutanoate (EC 2.6.1.66)
   enzyme: Valine--pyruvate aminotransferase, encoded by GNBM-2168
5. L-alanine => D-alanine (EC 5.1.1.1)
   enzyme: Alanine racemase, encoded by GNBM-2455, GNBM-3804

Genes (8): GNBM-506, GNBM-2875, GNBM-713, GNBM-287, GNBM-3556, GNBM-2168, GNBM-2455, GNBM-3804

The pathway described above is: superpathway of alanine biosynthesis

Identifier: PWY0-1061
Pathway class: L-alanine Biosynthesis
Sub-pathways: alanine biosynthesis II; alanine biosynthesis III; alanine biosynthesis I
Evidence: computational
